MapMan bin: Photosynthesis > calvin cycle > ribulose-1,5-bisphosphat carboxylase/oxygenase (RuBisCo) activity > RuBisCo heterodimer
Species: Oryza sativa ssp. japonica
Database: MapMan bin assignment (PLAZA 5.0)
Identifier: 1.2.1.1
Parent bin: Photosynthesis > calvin cycle > ribulose-1,5-bisphosphat carboxylase/oxygenase (RuBisCo) activity
Child terms with annotated genes: Photosynthesis > calvin cycle > ribulose-1,5-bisphosphat carboxylase/oxygenase (RuBisCo) activity > RuBisCo heterodimer > large subunit (2); Photosynthesis > calvin cycle > ribulose-1,5-bisphosphat carboxylase/oxygenase (RuBisCo) activity > RuBisCo heterodimer > small subunit (5)

Photosynthesis > calvin cycle > ribulose-1,5-bisphosphat carboxylase/oxygenase (RuBisCo) activity > RuBisCo heterodimer > large subunit (2):
OsrbcL1 Os12g0207600

Photosynthesis > calvin cycle > ribulose-1,5-bisphosphat carboxylase/oxygenase (RuBisCo) activity > RuBisCo heterodimer > small subunit (5):
- LOC4328326 (ribulose bisphosphate carboxylase small subunit, chloroplastic)
- LOC4351966 (ribulose bisphosphate carboxylase small chain, chloroplastic-like)
- LOC4352016 (ribulose bisphosphate carboxylase small subunit, chloroplastic 2-like)
- LOC4352021 (ribulose bisphosphate carboxylase small subunit, chloroplastic)
- Os12g0291200
